A KEGG organism pathway
Organism: Candidatus Pelagibacter sp. IMCC9063 (Prokaryotes > Bacteria > Alphaproteobacteria > Pelagibacter)
Projected from a reference pathway through KEGG orthologs, so not all of it need apply to this organism.

[Reactions]
1D-myo-Inositol 3-phosphate => myo-Inositol. 1D-myo-Inositol 3-phosphate + H2O <=> myo-Inositol + Orthophosphate (R01187, EC 3.1.3.25). Catalysed by myo-inositol-1(or 4)-monophosphatase: SAR11G3_01436.
Inositol 1-phosphate => myo-Inositol. Inositol 1-phosphate + H2O <=> myo-Inositol + Orthophosphate (R01185, EC 3.1.3.25). Catalysed by myo-inositol-1(or 4)-monophosphatase: SAR11G3_01436.
3-Oxopropanoate => Acetyl-CoA. 3-Oxopropanoate + CoA + NAD+ <=> Acetyl-CoA + CO2 + NADH + H+ (R00705, EC 1.2.1.18, 1.2.1.27). Catalysed by malonate-semialdehyde dehydrogenase (acetylating) / methylmalonate-semialdehyde dehydrogenase: SAR11G3_00476.
3-Oxopropanoate => Acetyl-CoA. 3-Oxopropanoate + CoA + NADP+ <=> Acetyl-CoA + CO2 + NADPH + H+ (R00706, EC 1.2.1.18). Catalysed by malonate-semialdehyde dehydrogenase (acetylating) / methylmalonate-semialdehyde dehydrogenase: SAR11G3_00476.
Glycerone phosphate => D-Glyceraldehyde 3-phosphate. D-Glyceraldehyde 3-phosphate <=> Glycerone phosphate (R01015, EC 5.3.1.1). Catalysed by triosephosphate isomerase (TIM): SAR11G3_01058.
myo-Inositol 4-phosphate => myo-Inositol. myo-Inositol 4-phosphate + H2O <=> myo-Inositol + Orthophosphate (R01186, EC 3.1.3.25). Catalysed by myo-inositol-1(or 4)-monophosphatase: SAR11G3_01436.

This pathway is Inositol phosphate metabolism - Candidatus Pelagibacter sp. IMCC9063.
KEGG pathway pel00562
Class: Metabolism > Carbohydrate metabolism
